A KEGG organism pathway
Organism: Drepanopeziza brunnea (Eukaryotes > Fungi > Ascomycetes > Leotiomycetes)
The steps and any description are KEGG's general ones. This genome's genes are matched to them by orthology.

## Reactions
Cephalosporin C => (7R)-7-(5-Carboxy-5-oxopentanoyl)aminocephalosporinate. Cephalosporin C + H2O + Oxygen <=> (7R)-7-(5-Carboxy-5-oxopentanoyl)aminocephalosporinate + Ammonia + Hydrogen peroxide (R07400, EC 1.4.3.3). Catalysed by D-amino-acid oxidase: MBM_05129, MBM_02024, MBM_09687, MBM_02443, MBM_03167.

## Other genes on the map
MBM_06424: hypothetical protein [K19200]

## Compounds on the reference map, across all species
L-Cysteine; L-Valine; Penicillin; Cephalosporin C; L-2-Aminoadipate; 6-Aminopenicillanate; Deacetylcephalosporin C; (7R)-7-(5-Carboxy-5-oxopentanoyl)aminocephalosporinate; delta-(L-2-Aminoadipyl)-L-cysteinyl-D-valine; Isopenicillin N; Penicillin N; Deacetoxycephalosporin C; Cephamycin C; Penicilloic acid; O-Carbamoyl-deacetylcephalosporin C; 7a-Hydroxy-O-carbamoyl-deacetylcephalosporin C; 7-Aminocephalosporanic acid; (7R)-7-(4-Carboxybutanamido)cephalosporanate

Name of this pathway: Penicillin and cephalosporin biosynthesis - Drepanopeziza brunnea
KEGG pathway mbe00311
Class: Metabolism > Biosynthesis of other secondary metabolites

Penicillins (Penams) and cephalosporins (cephems) are beta-lactam antibiotics containing 6-aminopenicillanate (6-APA) and 7-aminocephalosporanate (7-ACA) nuclei, respectively. 6-APA and 7-ACA are key intermediates for a variety of semisynthetic penicillin and cephalosporin derivatives. Penicillins are produced only by fungi, while cephalosporins (including cephamycins) are produced by fungi and bacteria. Both antibiotics are synthesized from L-2-aminoadipate, L-cysteine and L-valine through a common pathway. It starts with the condensation of these three amino acids by the non-ribosomal peptide synthetase to form the tripeptide delta-(L-2-aminoadipyl)-L-cysteinyl-D-valine (ACV). The linear ACV tripeptide is then converted to bicyclic isopenicillin N by isopenicillin N synthase, in which the beta-lactam ring is formed. Isopenicillin N is the branch point of penicillin and cephalosporin pathways.

## Related pathways
Lysine degradation
